A KEGG organism pathway
Organism: Parabacteroides faecis (Prokaryotes > Bacteria > Bacteroidota > Parabacteroides)
Derived from the reference map by orthology, which does not show that the pathway is active here.

Reaction sequence 1:
1) Octanoyl-[acp] => [Lipoyl-carrier protein E2]-N6-octanoyl-L-lysine. Octanoyl-[acp] + Lipoyl-carrier protein E2 <=> [Lipoyl-carrier protein E2]-N6-octanoyl-L-lysine + Acyl-carrier protein (R12427, EC 2.3.1.181). Catalysed by lipoyl(octanoyl) transferase: lipB (NXY11_04555).
2) [Lipoyl-carrier protein E2]-N6-octanoyl-L-lysine => Enzyme N6-(dihydrolipoyl)lysine. [Lipoyl-carrier protein E2]-N6-octanoyl-L-lysine + [Fe-S] cluster scaffold protein carrying a [4Fe-4S]2+ cluster + 2 S-Adenosyl-L-methionine + 2 Reduced [2Fe-2S] ferredoxin + 8 H+ <=> Enzyme N6-(dihydrolipoyl)lysine + [Fe-S] cluster scaffold protein + 2 Hydrogen sulfide + 4 Fe2+ + 2 L-Methionine + 2 5'-Deoxyadenosine + 2 Oxidized [2Fe-2S] ferredoxin (R12423, EC 2.8.1.8). Catalysed by lipoyl synthase: lipA (NXY11_15770).
3) From the substrate of step 1: Octanoyl-[acp] => [Glycine cleavage system H]-N6-octanoyl-L-lysine. Octanoyl-[acp] + Glycine cleavage system H <=> [Glycine cleavage system H]-N6-octanoyl-L-lysine + Acyl-carrier protein (R12428, EC 2.3.1.181). Catalysed by lipoyl(octanoyl) transferase: lipB.
4) [Glycine cleavage system H]-N6-octanoyl-L-lysine => Dihydrolipoylprotein. [Glycine cleavage system H]-N6-octanoyl-L-lysine + [Fe-S] cluster scaffold protein carrying a [4Fe-4S]2+ cluster + 2 S-Adenosyl-L-methionine + 2 Reduced [2Fe-2S] ferredoxin + 8 H+ <=> Dihydrolipoylprotein + [Fe-S] cluster scaffold protein + 2 Hydrogen sulfide + 4 Fe2+ + 2 L-Methionine + 2 5'-Deoxyadenosine + 2 Oxidized [2Fe-2S] ferredoxin (R12424, EC 2.8.1.8). Catalysed by lipoyl synthase: lipA.

Reaction sequence 2:
1) Glycine + Lipoylprotein <=> [Protein]-S8-aminomethyldihydrolipoyllysine + CO2 (R03425, EC 1.4.4.2). Catalysed by glycine cleavage system P protein (glycine dehydrogenase): gcvP (NXY11_01560).
2) [Protein]-S8-aminomethyldihydrolipoyllysine + Tetrahydrofolate <=> Dihydrolipoylprotein + 5,10-Methylenetetrahydrofolate + Ammonia (R04125, EC 2.1.2.10). Catalysed by glycine cleavage system T protein (aminomethyltransferase): gcvT (NXY11_11610).
3) Dihydrolipoylprotein <=> Lipoylprotein. Dihydrolipoylprotein + NAD+ <=> Lipoylprotein + NADH + H+ (R03815, EC 1.8.1.4). Catalysed by dihydrolipoyl dehydrogenase: lpdA (NXY11_21620), lpdA (NXY11_07555).
4) From the substrate of step 2: Glycine + Tetrahydrofolate => Ammonia + 5,10-Methylenetetrahydrofolate. Glycine + Tetrahydrofolate + NAD+ <=> 5,10-Methylenetetrahydrofolate + Ammonia + CO2 + NADH + H+ (R01221, EC 1.4.1.27). Catalysed by glycine cleavage system P protein (glycine dehydrogenase): gcvP; dihydrolipoyl dehydrogenase: lpdA; glycine cleavage system T protein (aminomethyltransferase): gcvT; glycine cleavage system H protein: gcvH (NXY11_22930).

Further reactions:
Enzyme N6-(dihydrolipoyl)lysine <=> Enzyme N6-(lipoyl)lysine. Enzyme N6-(dihydrolipoyl)lysine + NAD+ <=> Enzyme N6-(lipoyl)lysine + NADH + H+ (R07618, EC 1.8.1.4). Catalysed by dihydrolipoyl dehydrogenase: lpdA.
Links Thiamin diphosphate + 3-Methyl-2-oxobutanoic acid and 2-Methyl-1-hydroxypropyl-ThPP. 3-Methyl-2-oxobutanoic acid + Thiamin diphosphate <=> 2-Methyl-1-hydroxypropyl-ThPP + CO2 (R07599, EC 1.2.4.4). Catalysed by 2-oxoisovalerate dehydrogenase E1 component: NXY11_07570.
Links 2-Methyl-1-hydroxypropyl-ThPP + Enzyme N6-(lipoyl)lysine and Thiamin diphosphate + [Dihydrolipoyllysine-residue (2-methylpropanoyl)transferase] S-(2-methylpropanoyl)dihydrolipoyllysine. 2-Methyl-1-hydroxypropyl-ThPP + Enzyme N6-(lipoyl)lysine <=> [Dihydrolipoyllysine-residue (2-methylpropanoyl)transferase] S-(2-methylpropanoyl)dihydrolipoyllysine + Thiamin diphosphate (R07600, EC 1.2.4.4). Catalysed by 2-oxoisovalerate dehydrogenase E1 component: NXY11_07570.
Links Thiamin diphosphate + 4-Methyl-2-oxopentanoate and 3-Methyl-1-hydroxybutyl-ThPP. 4-Methyl-2-oxopentanoate + Thiamin diphosphate <=> 3-Methyl-1-hydroxybutyl-ThPP + CO2 (R07601, EC 1.2.4.4). Catalysed by 2-oxoisovalerate dehydrogenase E1 component: NXY11_07570.
Links 3-Methyl-1-hydroxybutyl-ThPP + Enzyme N6-(lipoyl)lysine and Thiamin diphosphate + [Dihydrolipoyllysine-residue (2-methylpropanoyl)transferase] S-(3-methylbutanoyl)dihydrolipoyllysine. 3-Methyl-1-hydroxybutyl-ThPP + Enzyme N6-(lipoyl)lysine <=> [Dihydrolipoyllysine-residue (2-methylpropanoyl)transferase] S-(3-methylbutanoyl)dihydrolipoyllysine + Thiamin diphosphate (R07602, EC 1.2.4.4). Catalysed by 2-oxoisovalerate dehydrogenase E1 component: NXY11_07570.
Links Thiamin diphosphate + (S)-3-Methyl-2-oxopentanoic acid and 2-Methyl-1-hydroxybutyl-ThPP. (S)-3-Methyl-2-oxopentanoic acid + Thiamin diphosphate <=> 2-Methyl-1-hydroxybutyl-ThPP + CO2 (R07603, EC 1.2.4.4). Catalysed by 2-oxoisovalerate dehydrogenase E1 component: NXY11_07570.
Links 2-Methyl-1-hydroxybutyl-ThPP + Enzyme N6-(lipoyl)lysine and Thiamin diphosphate + [Dihydrolipoyllysine-residue (2-methylpropanoyl)transferase] S-(2-methylbutanoyl)dihydrolipoyllysine. 2-Methyl-1-hydroxybutyl-ThPP + Enzyme N6-(lipoyl)lysine <=> [Dihydrolipoyllysine-residue (2-methylpropanoyl)transferase] S-(2-methylbutanoyl)dihydrolipoyllysine + Thiamin diphosphate (R07604, EC 1.2.4.4). Catalysed by 2-oxoisovalerate dehydrogenase E1 component: NXY11_07570.
[Dihydrolipoyllysine-residue succinyltransferase] S-glutaryldihydrolipoyllysine => Enzyme N6-(dihydrolipoyl)lysine + Glutaryl-CoA. Glutaryl-CoA + Enzyme N6-(dihydrolipoyl)lysine <=> CoA + [Dihydrolipoyllysine-residue succinyltransferase] S-glutaryldihydrolipoyllysine (R02571, EC 2.3.1.61). Catalysed by 2-oxoglutarate dehydrogenase E2 component (dihydrolipoamide succinyltransferase): NXY11_07565.
[Dihydrolipoyllysine-residue succinyltransferase] S-succinyldihydrolipoyllysine => Succinyl-CoA + Enzyme N6-(dihydrolipoyl)lysine. Succinyl-CoA + Enzyme N6-(dihydrolipoyl)lysine <=> CoA + [Dihydrolipoyllysine-residue succinyltransferase] S-succinyldihydrolipoyllysine (R02570, EC 2.3.1.61). Catalysed by 2-oxoglutarate dehydrogenase E2 component (dihydrolipoamide succinyltransferase): NXY11_07565.
(R)-Lipoate => Lipoyl-AMP. ATP + (R)-Lipoate <=> Diphosphate + Lipoyl-AMP (R07770, EC 6.3.1.20). Catalysed by lipoate---protein ligase: NXY11_07560.
Octanoic acid => [Lipoyl-carrier protein E2]-N6-octanoyl-L-lysine. ATP + Octanoic acid + Lipoyl-carrier protein E2 <=> [Lipoyl-carrier protein E2]-N6-octanoyl-L-lysine + AMP + Diphosphate (R12429, EC 6.3.1.20). Catalysed by lipoate---protein ligase: NXY11_07560.
(R)-Lipoate => Lipoylprotein. ATP + (R)-Lipoate + Glycine cleavage system H <=> Lipoylprotein + AMP + Diphosphate (R12433, EC 6.3.1.20). Catalysed by lipoate---protein ligase: NXY11_07560.
Dihydrolipoate => Dihydrolipoyl-AMP. ATP + Dihydrolipoate <=> Dihydrolipoyl-AMP + Diphosphate (R12434). Catalysed by lipoate---protein ligase: NXY11_07560.
(R)-Lipoate => Enzyme N6-(lipoyl)lysine. ATP + (R)-Lipoate + Lipoyl-carrier protein E2 <=> Enzyme N6-(lipoyl)lysine + AMP + Diphosphate (R12449, EC 6.3.1.20). Catalysed by lipoate---protein ligase: NXY11_07560.

This pathway is Lipoic acid metabolism - Parabacteroides faecis.
KEGG pathway pfai00785
Class: Metabolism > Metabolism of cofactors and vitamins

Modules complete in this genome:
Glycine cleavage system (M00621)
Pyruvate oxidation, pyruvate => acetyl-CoA (M00307)
Lipoic acid biosynthesis, plants and bacteria, octanoyl-ACP => dihydrolipoyl-E2/H (M00881)
